A KEGG organism pathway
Organism: Spirosoma sp. KCTC 42546 (Prokaryotes > Bacteria > Bacteroidota > Spirosoma)
Derived from the reference map by orthology, which does not show that the pathway is active here.
Only part of this genome's gene assignments is listed here.

## Reaction sequence 1
1. beta-D-Glucose 6-phosphate => D-Glucono-1,5-lactone 6-phosphate. beta-D-Glucose 6-phosphate + NADP+ <=> D-Glucono-1,5-lactone 6-phosphate + NADPH + H+ (R02736, EC 1.1.1.363, 1.1.1.49). Catalysed by glucose-6-phosphate 1-dehydrogenase: zwf (EXU85_13255). Alternatively: beta-D-Glucose 6-phosphate + NAD+ <=> D-Glucono-1,5-lactone 6-phosphate + NADH + H+ (R10907, EC 1.1.1.363). Catalysed by glucose-6-phosphate 1-dehydrogenase: zwf.
2. D-Glucono-1,5-lactone 6-phosphate => 6-Phospho-D-gluconate. D-Glucono-1,5-lactone 6-phosphate + H2O <=> 6-Phospho-D-gluconate (R02035, EC 3.1.1.31). Catalysed by 6-phosphogluconolactonase: pgl (EXU85_13265); 6-phosphogluconolactonase: EXU85_01535, EXU85_14570.
3. 6-Phospho-D-gluconate => D-Ribulose 5-phosphate. 6-Phospho-D-gluconate + NADP+ <=> D-Ribulose 5-phosphate + CO2 + NADPH + H+ (R01528, EC 1.1.1.44). Catalysed by 6-phosphogluconate dehydrogenase: gnd (EXU85_13620), gnd (EXU85_30635). Alternatively: 6-Phospho-D-gluconate + NAD+ <=> D-Ribulose 5-phosphate + CO2 + NADH + H+ (R10221, EC 1.1.1.343). Catalysed by 6-phosphogluconate dehydrogenase: gnd.
4. D-Ribulose 5-phosphate <=> D-Xylulose 5-phosphate (R01529, EC 5.1.3.1). Catalysed by ribulose-phosphate 3-epimerase: EXU85_13940.
5. From the product of step 3: D-Ribulose 5-phosphate <=> D-Ribose 5-phosphate. D-Ribose 5-phosphate <=> D-Ribulose 5-phosphate (R01056, EC 5.3.1.6). Catalysed by ribose 5-phosphate isomerase B: rpiB (EXU85_13240).
6. D-Ribose 5-phosphate + D-Xylulose 5-phosphate <=> Sedoheptulose 7-phosphate + D-Glyceraldehyde 3-phosphate. Sedoheptulose 7-phosphate + D-Glyceraldehyde 3-phosphate <=> D-Ribose 5-phosphate + D-Xylulose 5-phosphate (R01641, EC 2.2.1.1). Catalysed by transketolase: EXU85_10890, EXU85_10905, EXU85_13905, EXU85_13920, EXU85_15185, EXU85_15190, tkt (EXU85_16115), EXU85_19000, EXU85_19010, EXU85_32610, EXU85_32615.
7. Sedoheptulose 7-phosphate + D-Glyceraldehyde 3-phosphate <=> D-Erythrose 4-phosphate + D-Fructose 6-phosphate (R08575, EC 2.2.1.2). Catalysed by transaldolase: fsa (EXU85_09505).
8. D-Erythrose 4-phosphate + D-Xylulose 5-phosphate <=> D-Fructose 6-phosphate + D-Glyceraldehyde 3-phosphate. D-Fructose 6-phosphate + D-Glyceraldehyde 3-phosphate <=> D-Erythrose 4-phosphate + D-Xylulose 5-phosphate (R01067, EC 2.2.1.1). Catalysed by transketolase: EXU85_10890, EXU85_10905, EXU85_13905, EXU85_13920, EXU85_15185, EXU85_15190, tkt, EXU85_19000, EXU85_19010, EXU85_32610, EXU85_32615.
9. D-Fructose 6-phosphate <=> alpha-D-Glucose 6-phosphate. alpha-D-Glucose 6-phosphate <=> D-Fructose 6-phosphate (R13199, EC 5.3.1.9). Catalysed by glucose-6-phosphate isomerase: EXU85_23860.
10. alpha-D-Glucose 6-phosphate <=> beta-D-Glucose 6-phosphate (R02739, EC 5.3.1.9). Catalysed by glucose-6-phosphate isomerase: EXU85_23860.

## Reaction sequence 2 (genes listed for only part of it)
1. D-Ribulose 5-phosphate + Formaldehyde <=> D-arabino-Hex-3-ulose 6-phosphate (R05338, EC 4.1.2.43). Catalysed by 3-hexulose-6-phosphate synthase: EXU85_08270.
2. D-arabino-Hex-3-ulose 6-phosphate <=> D-Fructose 6-phosphate. Reaction R05339.
3. D-Fructose 6-phosphate => D-Fructose 1,6-bisphosphate. ATP + D-Fructose 6-phosphate <=> ADP + D-Fructose 1,6-bisphosphate (R00756, EC 2.7.1.11). Catalysed by 6-phosphofructokinase 1: pfkA (EXU85_25895).
4. D-Fructose 1,6-bisphosphate <=> D-Glyceraldehyde 3-phosphate. D-Fructose 1,6-bisphosphate <=> Glycerone phosphate + D-Glyceraldehyde 3-phosphate (R01068, EC 4.1.2.13). Catalysed by fructose-bisphosphate aldolase, class II: fbaA (EXU85_28355).

## Further reactions
  2-Dehydro-3-deoxy-6-phospho-D-gluconate <=> D-Glyceraldehyde 3-phosphate + Pyruvate (R05605, EC 4.1.2.14). Catalysed by 2-dehydro-3-deoxyphosphogluconate aldolase / (4S)-4-hydroxy-2-oxoglutarate aldolase: EXU85_01995, EXU85_21140.
  D-Ribose 5-phosphate <=> 5-Phospho-alpha-D-ribose 1-diphosphate. ATP + D-Ribose 5-phosphate <=> AMP + 5-Phospho-alpha-D-ribose 1-diphosphate (R01049, EC 2.7.6.1). Catalysed by ribose-phosphate pyrophosphokinase: EXU85_18200.
  2-Dehydro-3-deoxy-D-gluconate => 2-Dehydro-3-deoxy-6-phospho-D-gluconate. ATP + 2-Dehydro-3-deoxy-D-gluconate <=> ADP + 2-Dehydro-3-deoxy-6-phospho-D-gluconate (R01541, EC 2.7.1.45). Catalysed by 2-dehydro-3-deoxygluconokinase: EXU85_21015, EXU85_21135.
  D-Xylulose 5-phosphate => D-Glyceraldehyde 3-phosphate. D-Xylulose 5-phosphate + Orthophosphate <=> Acetyl phosphate + D-Glyceraldehyde 3-phosphate + H2O (R01621, EC 4.1.2.9). Catalysed by xylulose-5-phosphate/fructose-6-phosphate phosphoketolase: EXU85_08030.
  D-Glyceraldehyde 3-phosphate => 3-Phospho-D-glycerate. D-Glyceraldehyde 3-phosphate + NADP+ + H2O <=> 3-Phospho-D-glycerate + NADPH + H+ (R01058, EC 1.2.1.9). Catalysed by glyceraldehyde-3-phosphate dehydrogenase (NADP+): EXU85_10540, EXU85_15170.
  D-Fructose 1,6-bisphosphate => D-Fructose 6-phosphate. D-Fructose 1,6-bisphosphate + H2O <=> D-Fructose 6-phosphate + Orthophosphate (R00762, EC 3.1.3.11). Catalysed by fructose-1,6-bisphosphatase I: EXU85_21150.
  alpha-D-Glucose 6-phosphate <=> beta-D-Fructose 6-phosphate (R02740, EC 5.3.1.9). Catalysed by glucose-6-phosphate isomerase: EXU85_23860.
  D-Gluconic acid => 6-Phospho-D-gluconate. ATP + D-Gluconic acid <=> ADP + 6-Phospho-D-gluconate (R01737, EC 2.7.1.12). Catalysed by gluconokinase: EXU85_24890.
  D-Gluconic acid => 2-Keto-D-gluconic acid. D-Gluconic acid + FAD <=> 2-Keto-D-gluconic acid + FADH2 (R01741, EC 1.1.99.3). Catalysed by gluconate 2-dehydrogenase gamma chain: EXU85_08390.
  D-Glucono-1,5-lactone => D-Gluconic acid. D-Glucono-1,5-lactone + H2O <=> D-Gluconic acid (R01519, EC 3.1.1.17). Catalysed by gluconolactonase: EXU85_00350, EXU85_07790, EXU85_26400, EXU85_30380.
  D-Ribose <=> D-Ribose 5-phosphate. ATP + D-Ribose <=> ADP + D-Ribose 5-phosphate (R01051, EC 2.7.1.15). Catalysed by ribokinase: rbsK (EXU85_27980).
  alpha-D-Ribose 1-phosphate <=> D-Ribose 5-phosphate (R01057, EC 5.4.2.2). Catalysed by phosphoglucomutase: EXU85_09700.
  beta-D-Glucose <=> D-Glucono-1,5-lactone. beta-D-Glucose + NAD+ <=> D-Glucono-1,5-lactone + NADH + H+ (R01520, EC 1.1.1.47). Catalysed by glucose 1-dehydrogenase: EXU85_14595, EXU85_17025.
  beta-D-Glucose <=> D-Glucono-1,5-lactone. beta-D-Glucose + NADP+ <=> D-Glucono-1,5-lactone + NADPH + H+ (R01521, EC 1.1.1.47). Catalysed by glucose 1-dehydrogenase: EXU85_14595, EXU85_17025.
  2-Deoxy-D-ribose 5-phosphate <=> D-Glyceraldehyde 3-phosphate. 2-Deoxy-D-ribose 5-phosphate <=> D-Glyceraldehyde 3-phosphate + Acetaldehyde (R01066, EC 4.1.2.4). Catalysed by deoxyribose-phosphate aldolase: EXU85_05525, deoC (EXU85_20150).
  Deoxyribose <=> 2-Deoxy-D-ribose 5-phosphate. 2-Deoxy-D-ribose 5-phosphate + ADP <=> Deoxyribose + ATP (R02750, EC 2.7.1.15). Catalysed by ribokinase: rbsK.
  D-Glucose => D-Glucono-1,5-lactone. D-Glucose + Ubiquinone <=> D-Glucono-1,5-lactone + Ubiquinol (R06620, EC 1.1.5.2). Catalysed by quinoprotein glucose dehydrogenase: EXU85_02005, EXU85_03055, EXU85_10625, EXU85_10645, EXU85_14025, EXU85_15145, EXU85_21305, EXU85_22885, EXU85_26680, EXU85_30280.

The pathway described above: Pentose phosphate pathway - Spirosoma sp. KCTC 42546
KEGG pathway spik00030
Class: Metabolism > Carbohydrate metabolism

The pentose phosphate pathway is a process of glucose turnover that produces NADPH as reducing equivalents and pentoses as essential parts of nucleotides. There are two different phases in the pathway. One is irreversible oxidative phase in which glucose-6P is converted to ribulose-5P by oxidative decarboxylation, and NADPH is generated. The other is reversible non-oxidative phase in which phosphorylated sugars are interconverted to generate xylulose-5P, ribulose-5P, and ribose-5P. Phosphoribosyl pyrophosphate (PRPP) formed from ribose-5P is an activated compound used in the biosynthesis of histidine and purine/pyrimidine nucleotides. This pathway map also shows the Entner-Doudoroff pathway where 6-P-gluconate is dehydrated and then cleaved into pyruvate and glyceraldehyde-3P.

## Modules complete in this genome
  Pentose phosphate pathway (Pentose phosphate cycle) (M00004)
  PRPP biosynthesis, ribose-5P => PRPP (M00005)
  Pentose phosphate pathway, oxidative phase, glucose-6P => ribulose-5P (M00006)
  Pentose phosphate pathway, non-oxidative phase, fructose-6P => ribose-5P (M00007)
  Galacturonate degradation, bacteria, galacturonate => pyruvate + glyceraldehyde-3P (M00631)
